Organism: Triticum turgidum
Source: MapMan bin assignment (PLAZA 5.0)

Genes assigned to this bin (3):
- TRITD1Av1G161470
- TRITD1Av1G161630
- TRITD1Bv1G147950

MapMan bin: Carbohydrate metabolism > gluconeogenesis > pyruvate orthophosphate dikinase activity > pyruvate orthophosphate dikinase
Identifier: 3.10.2.1
Parent bin: Carbohydrate metabolism > gluconeogenesis > pyruvate orthophosphate dikinase activity
